MapMan bin: Redox homeostasis > tocopherol biosynthesis > phytol kinase (VTE5)
Species: Sorghum bicolor
Database: MapMan bin assignment (PLAZA 5.0)
Identifier: 10.6.7
Parent bin: Redox homeostasis > tocopherol biosynthesis

Genes assigned to this bin (4):
LOC8079965, LOC8085428, LOC8055486, LOC8070303
